Osmoregulated periplasmic glucan (OPG) biosynthesis in Pseudomonas knackmussii B13

Class: Glycan metabolism. Proteins placed by automatic annotation (unreviewed entries).

Other members. Genes: opgG (PKB_5382, A0A024HPX9), opgH (PKB_5381, A0A024HQF8)
